# Cyanoamino acid metabolism - Stutzerimonas degradans
KEGG pathway sdeg00460
Organism: Stutzerimonas degradans (Prokaryotes > Bacteria > other Gammaproteobacteria > Stutzerimonas)
Genes are placed on KEGG's reference pathway by orthology. The organism may not use every step.
Class: Metabolism > Metabolism of other amino acids

## Reactions
- L-Asparagine => L-Aspartate. L-Asparagine + H2O <=> L-Aspartate + Ammonia (R00485, EC 3.5.1.1). Catalysed by L-asparaginase: GOM96_11500.
- 3-Cyano-L-alanine => gamma-Glutamyl-beta-cyanoalanine. 3-Cyano-L-alanine + L-Glutamate <=> gamma-Glutamyl-beta-cyanoalanine + H2O (R03970, EC 2.3.2.2). Catalysed by gamma-glutamyltranspeptidase / glutathione hydrolase: ggt (GOM96_11710).
- 3-Aminopropiononitrile => gamma-Glutamyl-beta-aminopropiononitrile. 3-Aminopropiononitrile + L-Glutamate <=> gamma-Glutamyl-beta-aminopropiononitrile + H2O (R03971, EC 2.3.2.2). Catalysed by gamma-glutamyltranspeptidase / glutathione hydrolase: ggt.
- Dhurrin => (S)-4-Hydroxymandelonitrile. Dhurrin + H2O <=> (S)-4-Hydroxymandelonitrile + beta-D-Glucose (R10035, EC 3.2.1.21). Catalysed by beta-glucosidase: bglX (GOM96_04290).
- Glycine <=> L-Serine. 5,10-Methylenetetrahydrofolate + Glycine + H2O <=> Tetrahydrofolate + L-Serine (R00945, EC 2.1.2.1). Catalysed by glycine hydroxymethyltransferase: GOM96_13755, GOM96_00100.
- Prunasin => Mandelonitrile. Prunasin + H2O <=> Mandelonitrile + D-Glucose (R02558, EC 3.2.1.21). Catalysed by beta-glucosidase: bglX.
- Amygdalin => Prunasin. Prunasin + D-Glucose <=> Amygdalin + H2O (R02985, EC 3.2.1.21). Catalysed by beta-glucosidase: bglX.
- Lotaustralin => (2R)-2-Hydroxy-2-methylbutanenitrile. Lotaustralin + H2O <=> (2R)-2-Hydroxy-2-methylbutanenitrile + beta-D-Glucose (R10039, EC 3.2.1.21). Catalysed by beta-glucosidase: bglX.
- Linamarin => Acetone cyanohydrin. Linamarin + H2O <=> Acetone cyanohydrin + beta-D-Glucose (R10040, EC 3.2.1.21). Catalysed by beta-glucosidase: bglX.
